Organism: Helicobacter bizzozeronii CIII-1. Proteins placed by automatic annotation (unreviewed entries).

Sub-pathway: (S)-malate from fumarate
Step 1 of 1: fumarate hydratase (EC 4.2.1.2). Genes: fumC (HBZC1_08980, F8KSV0)
  (S)-malate = fumarate + H2O [RHEA:12460]

Sub-pathway: oxaloacetate from (S)-malate (quinone route)
Step 1 of 1: malate dehydrogenase (quinone) (EC 1.1.5.4). Genes: HBZC1_10330 (F8KT68)
  (S)-malate + a quinone = a quinol + oxaloacetate [RHEA:46012]

Sub-pathway: isocitrate from oxaloacetate
Step 1 of 2: citrate synthase (unknown stereospecificity) (EC 2.3.3.16); citrate (Si)-synthase (EC 2.3.3.1). Genes: HBZC1_01560 (F8KPZ2), HBZC1_05600 (F8KRZ6)
  oxaloacetate + acetyl-CoA + H2O = citrate + CoA + H(+) [RHEA:16845]
Step 2 of 2: aconitate hydratase (EC 4.2.1.3); 2-methylisocitrate dehydratase (EC 4.2.1.99). Genes: HBZC1_06010 (F8KS37)
  citrate = D-threo-isocitrate [RHEA:10336]
  (2S,3R)-3-hydroxybutane-1,2,3-tricarboxylate = 2-methyl-cis-aconitate + H2O [RHEA:17941]

Pathway: tricarboxylic acid cycle (carbohydrate metabolism) in Helicobacter bizzozeronii CIII-1.
